Entner-Doudoroff pathway in Shewanella insulae

Class: Carbohydrate metabolism. Proteins placed by automatic annotation (unreviewed entries).

Member: phosphogluconate dehydratase (EC 4.2.1.12). Genes: edd (GNT65_01850, A0A6L7HT13)
  6-phospho-D-gluconate = 2-dehydro-3-deoxy-6-phospho-D-gluconate + H2O [RHEA:17277]
